Organism: Caminibacter mediatlanticus TB-2, genome GCF_005843985.1 (Campylobacterota); 9 of 12 orthologous groups of one pathway present.

- MetL1, Aspartate kinase (COG0527; EC 2.7.2.4): FE773_RS05265 (WP_138323346.1, 402 aa)
  L-aspartate + ATP = 4-phospho-L-aspartate + ADP
- Asd, Aspartate-semialdehyde dehydrogenase (COG0136; EC 1.2.1.11): FE773_RS06385 (WP_138323527.1, 350 aa)
  L-aspartate 4-semialdehyde + phosphate + NADP(+) = 4-phospho-L-aspartate + NADPH + H(+)
- DapA, 4-hydroxy-tetrahydrodipicolinate synthase (COG0329; EC 4.3.3.7): FE773_RS05970 (WP_138323462.1, 288 aa)
  L-aspartate 4-semialdehyde + pyruvate = (2S,4S)-4-hydroxy-2,3,4,5-tetrahydrodipicolinate + H2O + H(+)
- DapB, 4-hydroxy-tetrahydrodipicolinate reductase (COG0289; EC 1.17.1.8): FE773_RS08515 (WP_007473655.1, 253 aa)
  (1) (S)-2,3,4,5-tetrahydrodipicolinate + NAD(+) + H2O = (2S,4S)-4-hydroxy-2,3,4,5-tetrahydrodipicolinate + NADH + H(+). (2) (S)-2,3,4,5-tetrahydrodipicolinate + NADP(+) + H2O = (2S,4S)-4-hydroxy-2,3,4,5-tetrahydrodipicolinate + NADPH + H(+)
- DapD, Tetrahydrodipicolinate N-succinyltransferase (COG2171; EC 2.3.1.117): FE773_RS02150 (WP_138322951.1, 387 aa)
  (S)-2,3,4,5-tetrahydrodipicolinate + succinyl-CoA + H2O = (S)-2-succinylamino-6-oxoheptanedioate + CoA
- AbgB, N-acetyldiaminopimelate deacetylase (COG1473; EC 3.5.1.47): FE773_RS05040 (WP_138323317.1, 387 aa)
  N-acetyl-(2S,6S)-2,6-diaminopimelate + H2O = (2S,6S)-2,6-diaminopimelate + acetate
- DapF, Diaminopimelate epimerase (COG0253; EC 5.1.1.7): FE773_RS01180 (WP_138322821.1, 241 aa)
  (2S,6S)-2,6-diaminopimelate = meso-2,6-diaminopimelate
- LysA, Diaminopimelate decarboxylase (COG0019; EC 4.1.1.20): FE773_RS00460 (WP_138322715.1, 371 aa), FE773_RS04530 (WP_138323247.1, 402 aa), FE773_RS04895 (WP_138323295.1, 443 aa)
  meso-2,6-diaminopimelate + H(+) = L-lysine + CO2
- Saccharopine reductase, EC 1.5.1.10 (COG1748): FE773_RS03055 (WP_138323059.1, 405 aa), FE773_RS03065 (WP_138323061.1, 398 aa)
Not found in this genome: ARO8 (COG1167), LysX (COG0189), Lys2b (COG3320)

Pathway or system: Lysine biosynthesis.
